Organism: Phytomonospora endophytica. Proteins placed by automatic annotation (unreviewed entries).

Sub-pathway: L-proline from L-glutamate 5-semialdehyde
Step 1 of 1: pyrroline-5-carboxylate reductase (EC 1.5.1.2). Genes: proC (HNR73_003671, A0A841FR94)
  L-proline + NAD(+) = (S)-1-pyrroline-5-carboxylate + NADH + 2 H(+) [RHEA:14105]
  L-proline + NADP(+) = (S)-1-pyrroline-5-carboxylate + NADPH + 2 H(+) [RHEA:14109]

Not placed at a step:
Other members. Genes: HNR73_003995 (A0A841FS43)

Pathway: L-proline biosynthesis (amino-acid biosynthesis) in Phytomonospora endophytica.
